MapMan bin: Chromatin organisation > histone chaperone activities > HIRA histone chaperone complex > component HIRA
Species: Marchantia polymorpha
Database: MapMan bin assignment (PLAZA 5.0)
Identifier: 12.2.3.1
Parent bin: Chromatin organisation > histone chaperone activities > HIRA histone chaperone complex

Genes assigned to this bin (1):
- Mapoly0043s0108
